Organism: Paraburkholderia atlantica. Proteins placed by automatic annotation (unreviewed entries).

Sub-pathway: L-valine from pyruvate
Step 1 of 4: acetolactate synthase (EC 2.2.1.6). Genes: HDG40_004328 (D5W5W4), HDG40_004327 (D5W5W5), HDG40_007590 (A0A7W8QGH2)
  2 pyruvate + H(+) = (2S)-2-acetolactate + CO2 [RHEA:25249]
Step 2 of 4: ketol-acid reductoisomerase (NADP(+)) (EC 1.1.1.86); ketol-acid reductoisomerase [NAD(P)(+)] (EC 1.1.1.383). Genes: ilvC (HDG40_004326, D5W5W6)
  (2R)-2,3-dihydroxy-3-methylbutanoate + NADP(+) = (2S)-2-acetolactate + NADPH + H(+) [RHEA:22068]
  (2R,3R)-2,3-dihydroxy-3-methylpentanoate + NADP(+) = (S)-2-ethyl-2-hydroxy-3-oxobutanoate + NADPH + H(+) [RHEA:13493]
Step 3 of 4: dihydroxy-acid dehydratase (EC 4.2.1.9). Genes: ilvD (HDG40_001531, D5WJI0), ilvD (HDG40_004579, A0A7W8QB14)
  (2R,3R)-2,3-dihydroxy-3-methylpentanoate = (S)-3-methyl-2-oxopentanoate + H2O [RHEA:27694]
  (2R)-2,3-dihydroxy-3-methylbutanoate = 3-methyl-2-oxobutanoate + H2O [RHEA:24809]
Step 4 of 4: branched-chain-amino-acid transaminase (EC 2.6.1.42). Genes: ilvE (HDG40_005969, D5WCI6)
  L-valine + 2-oxoglutarate = 3-methyl-2-oxobutanoate + L-glutamate [RHEA:24813]
  L-isoleucine + 2-oxoglutarate = (S)-3-methyl-2-oxopentanoate + L-glutamate [RHEA:24801]
  L-leucine + 2-oxoglutarate = 4-methyl-2-oxopentanoate + L-glutamate [RHEA:18321]

Pathway: L-valine biosynthesis (amino-acid biosynthesis) in Paraburkholderia atlantica.
